L-methionine biosynthesis via salvage pathway in Tengunoibacter tsumagoiensis

Class: Amino-acid biosynthesis. Proteins placed by automatic annotation (unreviewed entries).

Sub-pathway: S-methyl-5-thio-alpha-D-ribose 1-phosphate from S-methyl-5'-thioadenosine (phosphorylase route)
Step 1 of 1: S-methyl-5'-thioadenosine phosphorylase (EC 2.4.2.28). Genes: mtnP (KTT_19210, A0A401ZZ14)
  S-methyl-5'-thioadenosine + phosphate = 5-(methylsulfanyl)-alpha-D-ribose 1-phosphate + adenine [RHEA:11852]

Sub-pathway: L-methionine from S-methyl-5-thio-alpha-D-ribose 1-phosphate
Step 1 of 6: S-methyl-5-thioribose-1-phosphate isomerase (EC 5.3.1.23). Genes: mtnA (KTT_31320, A0A402A2A1)
  5-(methylsulfanyl)-alpha-D-ribose 1-phosphate = 5-(methylsulfanyl)-D-ribulose 1-phosphate [RHEA:19989]
